Upstream protein: NFKB1
Organism: Homo sapiens
Modification: phosphorylation
Evidence: text mining, prediction, high-throughput screens or automatic expansion of pathway diagrams; not curated as such by hand; the effect may be indirect
Protein name: Nuclear factor NF-kappa-B p105 subunit

Proteins and sites reported downstream:
- CDC37: Tyr4 [Sparser; PMID 28289734]; Tyr298 [Sparser; PMID 28289734]
- FOXO3: Ser253 [REACH; PMID 24068327]; Ser318 [REACH; PMID 24068327]; Ser321 [REACH; PMID 24068327]
- LCK: Tyr505 [Sparser; PMID 8347296]
- MAP3K8: Ser400 [REACH; PMID 23557442]
- RELA: Ser276 [REACH; PMID 19596989]; Ser536 [REACH; PMID 24243820]